# External stimuli response > toxic compounds > arsenic

Organism: Brassica oleracea
Source: MapMan bin assignment (PLAZA 5.0)

External stimuli response > toxic compounds > arsenic > arsenate reductase (ACR2) (1):
BolC3t12706H

External stimuli response > toxic compounds > arsenic > arsenate reductase (HAC) (5):
BolC1t00314H BolC7t40989H BolC3t18136H BolC2t12558H BolC9t54100H

External stimuli response > toxic compounds > arsenic > glutathione-mediated detoxification (12):
BolC2t06060H BolC2t06061H BolC2t06062H BolC2t06063H BolC2t06064H BolC2t06065H BolC2t10505H BolC7t43198H BolC8t50635H BolC8t52782H BolC9t55535H BolC9t55537H

External stimuli response > toxic compounds > arsenic > vacuolar sequestration (5):
- BolC5t31668H
- BolC3t19929H
- BolC4t22999H
- BolC7t42019H
- BolC5t31666H

Identifier: 26.7.2
Parent bin: External stimuli response > toxic compounds
Child terms with annotated genes: External stimuli response > toxic compounds > arsenic > arsenate reductase (ACR2) (1); External stimuli response > toxic compounds > arsenic > arsenate reductase (HAC) (5); External stimuli response > toxic compounds > arsenic > glutathione-mediated detoxification (12); External stimuli response > toxic compounds > arsenic > vacuolar sequestration (5)
